Pathway: Styrene degradation - Pyruvatibacter mobilis
KEGG pathway pmob00643
Organism: Pyruvatibacter mobilis (Prokaryotes > Bacteria > Alphaproteobacteria > Pyruvatibacter)
Projected from a reference pathway through KEGG orthologs, so not all of it need apply to this organism.
Class: Metabolism > Xenobiotics biodegradation and metabolism

[Reactions]
  Acrylamide => Acrylic acid. Acrylic acid + Ammonia <=> Acrylamide + H2O (R05551, EC 3.5.1.4). Catalysed by amidase: HG718_02570, HG718_06590, HG718_06595, HG718_07885, HG718_09675.
  2-Phenylacetamide => Phenylacetic acid. 2-Phenylacetamide + H2O <=> Phenylacetic acid + Ammonia (R02540, EC 3.5.1.4). Catalysed by amidase: HG718_02570, HG718_06590, HG718_06595, HG718_07885, HG718_09675.
